Selenocysteinyl-tRNA(Sec) biosynthesis in Exophiala oligosperma

Class: Aminoacyl-tRNA biosynthesis. Proteins placed by automatic annotation (unreviewed entries).

Other members. Genes: PV06_02685 (A0A0D2DVE6), PV06_02573 (A0A0D2EGA3)
